AXIN1
Organism: Homo sapiens

Predicted complexes listed under this subunit:
AXIN1, EFL1 [hu.MAP2]
AXIN1, AMER1 [hu.MAP3]
AXIN1, AMER1, MAP10 [hu.MAP3]
AXIN1, TSLIG3B, EFL1 [hu.MAP2]
AXIN1, APC, AMER1 [hu.MAP, hu.MAP2]
AXIN1, TSLIG3B, EFL1, RTRAF [hu.MAP2]
AXIN1, ALKBH6, TSLIG3B, EFL1, ARB2A [hu.MAP2]
DVL1, DVL2, AXIN1, CSNK1E, ATN1, DVL3 [CFinder, Compleat]
AXIN1, CDH1, CDH2, APC, CDH4, CDH12, AMER1, CTNNA3 [hu.MAP2]
AXIN1, CDH1, CDH2, CDH3, APC, CDH4, CDH12, AMER1, CTNNA3 [hu.MAP2]